Pathway: Carbon fixation pathways in prokaryotes - Neisseria zoodegmatis
KEGG pathway nzo00720
Organism: Neisseria zoodegmatis (Prokaryotes > Bacteria > Betaproteobacteria > Neisseria)
Derived from the reference map by orthology, which does not show that the pathway is active here.
Class: Metabolism > Energy metabolism

[Phosphate acetyltransferase-acetate kinase pathway, acetyl-CoA => acetate (module M00579, complete in this genome)]
Step 1: Acetyl-CoA <=> Acetyl phosphate. Acetyl-CoA + Orthophosphate <=> CoA + Acetyl phosphate (R00230, EC 2.3.1.8). Catalysed by phosphate acetyltransferase: pta (SAMEA4504057_0795).
Step 2: Acetyl phosphate <=> Acetate. ATP + Acetate <=> ADP + Acetyl phosphate (R00315, EC 2.7.2.1). Catalysed by acetate kinase: ackA_1 (SAMEA4504057_1639), ackA_2 (SAMEA4504057_1913).

[Reductive citrate cycle (Arnon-Buchanan cycle) (module M00173, partly present)]
Step 1: Acetyl-CoA => Pyruvate. Reaction R01196 or R10866. No gene is listed for this step.
Step 2: Pyruvate => Phosphoenolpyruvate. ATP + Pyruvate + H2O <=> AMP + Phosphoenolpyruvate + Orthophosphate (R00199, EC 2.7.9.2). Catalysed by pyruvate, water dikinase: ppsA (SAMEA4504057_1410).
Step 3: Phosphoenolpyruvate => Oxaloacetate. Orthophosphate + Oxaloacetate <=> H2O + Phosphoenolpyruvate + CO2 (R00345, EC 4.1.1.31). Catalysed by phosphoenolpyruvate carboxylase: ppc (SAMEA4504057_1936).
Step 4: Oxaloacetate => (S)-Malate. (S)-Malate + NAD+ <=> Oxaloacetate + NADH + H+ (R00342, EC 1.1.1.37). Catalysed by malate dehydrogenase: mdh (SAMEA4504057_1163).
Step 5: (S)-Malate <=> Fumarate. (S)-Malate <=> Fumarate + H2O (R01082, EC 4.2.1.2). Catalysed by fumarate hydratase, class I: fumA (SAMEA4504057_2286); fumarate hydratase, class II: fumC (SAMEA4504057_2290).
Step 6: Fumarate <=> Succinate. Quinone + Succinate <=> Hydroquinone + Fumarate (R02164, EC 1.3.5.1). Catalysed by succinate dehydrogenase flavoprotein subunit: sdhA (SAMEA4504057_1166); succinate dehydrogenase iron-sulfur subunit: sdhB (SAMEA4504057_1167); succinate dehydrogenase cytochrome b subunit: sdhC (SAMEA4504057_1164); succinate dehydrogenase membrane anchor subunit: sdhD (SAMEA4504057_1165).
Step 7: Succinate => Succinyl-CoA. Reaction R00405. No gene is listed for this step.
Step 8: Succinyl-CoA => 2-Oxoglutarate. Reaction R01197. No gene is listed for this step.
Step 9: 2-Oxoglutarate => Isocitrate. Isocitrate + NADP+ <=> 2-Oxoglutarate + CO2 + NADPH + H+ (R00267, EC 1.1.1.42). Catalysed by isocitrate dehydrogenase: icd (SAMEA4504057_1772).
Step 10: Isocitrate => cis-Aconitate. Isocitrate <=> cis-Aconitate + H2O (R01900, EC 4.2.1.3). Catalysed by aconitate hydratase 2 / 2-methylisocitrate dehydratase: acnB (SAMEA4504057_0545).
Step 11: cis-Aconitate => Citrate. Citrate <=> cis-Aconitate + H2O (R01325, EC 4.2.1.3). Catalysed by aconitate hydratase 2 / 2-methylisocitrate dehydratase: acnB.
Step 12: Citrate => (3S)-Citryl-CoA. Reaction R01322. No gene is listed for this step.
Step 13: (3S)-Citryl-CoA => Oxaloacetate + Acetyl-CoA. Reaction R00354. No gene is listed for this step.

[Further reactions]
  Acetyl-CoA => Malonyl-CoA. ATP + Acetyl-CoA + HCO3- <=> ADP + Orthophosphate + Malonyl-CoA (R00742, EC 6.4.1.2). Catalysed by acetyl-CoA carboxylase, biotin carboxylase subunit: accC (SAMEA4504057_0423); acetyl-CoA carboxylase carboxyl transferase subunit alpha: accA (SAMEA4504057_1572); acetyl-CoA carboxylase carboxyl transferase subunit beta: accD (SAMEA4504057_0710); acetyl-CoA carboxylase biotin carboxyl carrier protein: accB (SAMEA4504057_0424).
  Formate + Tetrahydrofolate => 10-Formyltetrahydrofolate. Tetrahydrofolate + Formate + ATP <=> ADP + Orthophosphate + 10-Formyltetrahydrofolate (R00943, EC 6.3.4.3). Catalysed by formate--tetrahydrofolate ligase: fhs (SAMEA4504057_2252).
  10-Formyltetrahydrofolate => 5,10-Methenyltetrahydrofolate. 5,10-Methenyltetrahydrofolate + H2O <=> 10-Formyltetrahydrofolate + H+ (R01655, EC 3.5.4.9). Catalysed by methylenetetrahydrofolate dehydrogenase (NADP+) / methenyltetrahydrofolate cyclohydrolase: folD (SAMEA4504057_0215).
  5,10-Methenyltetrahydrofolate => 5,10-Methylenetetrahydrofolate. 5,10-Methylenetetrahydrofolate + NADP+ <=> 5,10-Methenyltetrahydrofolate + NADPH (R01220, EC 1.5.1.5). Catalysed by methylenetetrahydrofolate dehydrogenase (NADP+) / methenyltetrahydrofolate cyclohydrolase: folD.
  5,10-Methylenetetrahydrofolate => 5-Methyltetrahydrofolate. 5-Methyltetrahydrofolate + NAD+ <=> 5,10-Methylenetetrahydrofolate + NADH + H+ (R07168, EC 1.5.1.54). Catalysed by methylenetetrahydrofolate reductase (NADH): metF (SAMEA4504057_1307).

[Modules complete in this genome]
  Phosphate acetyltransferase-acetate kinase pathway, acetyl-CoA => acetate (M00579)
